IMP biosynthesis via salvage pathway in Torulaspora delbrueckii

Class: Purine metabolism. Proteins placed by automatic annotation (unreviewed entries).

Other members. Genes: TDEL0A04430 (TDEL_0A04430, G8ZMD1)
